Pathway: Relaxin signaling pathway - Sciurus carolinensis (gray squirrel)
KEGG pathway ncar04926
Organism: Sciurus carolinensis (gray squirrel) (Eukaryotes > Animals > Mammals > Rodents)
Projected from a reference pathway through KEGG orthologs, so not all of it need apply to this organism.
Class: Organismal Systems > Endocrine system

Human relaxin-2 ("relaxin"), originally identified as a peptidic hormone of pregnancy, is now known to exert a range of pleiotropic effects including vasodilatory, anti-fibrotic and angiogenic effects in both males and females. It belongs to the so-called relaxin peptide family which includes the insulin-like peptides INSL3 and INSL5, and relaxin-3 (H3) as well as relaxin. INSL3 has clearly defined specialist roles in male and female reproduction, relaxin-3 is primarily a neuropeptide involved in stress and metabolic control, and INSL5 is widely distributed particularly in the gastrointestinal tract. These members of relaxin peptide family exert such effects binding to different kinds of receptors, classified as relaxin family peptide (RXFP) receptors: RXFP1, RXFP2, RXFP3, and RXFP4. These G protein-coupled receptors predominantly bind relaxin, INSL3, relaxin-3, and INSL-5, respectively. RXFP1 activates a wide spectrum of signaling pathways to generate second messengers that include cAMP and nitric oxide, whereas RXFP2 activates a subset of these pathways. Both RXFP3 and RXFP4 inhibit cAMP production, and RXFP3 activate MAP kinases.

Interactions and regulation (reference wiring, genes placed by orthology)
Key: -> activation, -| inhibition, => induced expression, =| repressed expression, --- binding, -+- dissociation, ..> indirect effect, -/- lost interaction, ... state change.
Insl4/124964134 [RLN1_2] -> Rxfp1
Rxfp1 --- Gnao1; Gnas/124978161 [GNAS]; Gnai2/Gnai3/Gnai1
Gnao1 -| Adcy5
Gnao1 --- Gnb1 group (Gnb1, Gnb2, Gnb4, Gnb5, Gng3, Gng4, Gng5, Gng7, Gng8, Gng10, Gng11, Gng12, Gng14, Gngt1, Gngt2, 124961463 [GNG5], 124961876 [GNG5], 124965653 [GNG5], 124970655 [GNG10], 124975713 [GNG10])
Adcy5 -> 3',5'-Cyclic AMP
3',5'-Cyclic AMP -> Prkacb/Prkaca
Prkacb/Prkaca -> Creb1 group (Creb1, Atf2, Atf4, Creb3l2, Creb3l1, Creb3l4, Creb3l3, Creb3, Creb5, Atf6b); Nfkbia (phosphorylation)
Creb1 group => Vegfa group (Vegfa, Vegfb, Vegfd, Vegfc)
Nfkbia -+- Nfkb1/Rela
Nfkb1/Rela => Vegfa group; Nos2; Mmp2/Mmp9
Gnb1 group -> Pik3cb group (Pik3cb, Pik3ca, Pik3cd, Pik3r1, Pik3r2)
Pik3cb group -> Phosphatidylinositol-3,4,5-trisphosphate
Pik3cb group -> Raf1 (indirect effect)
Phosphatidylinositol-3,4,5-trisphosphate -> Akt3/Akt1/Akt2; Prkcz
Prkcz -> Adcy5 (indirect effect)
Akt3/Akt1/Akt2 -> Nos3 (phosphorylation)
Nos3 -> Nitric oxide
Nitric oxide => Mmp1; Mmp9; Mmp2; Mmp13 (indirect effect)
Nitric oxide -| Smad2
Smad2 => Acta2; Col1a2 group (Col1a2, Col1a1, Col3a1, Col4a2, Col4a1, Col4a4, Col4a3, Col4a5, Col4a6)
Raf1 -> Map2k1/Map2k2 (phosphorylation)
Map2k1/Map2k2 -> Mapk1/Mapk3 (phosphorylation)
Mapk1/Mapk3 => Vegfa group; Mmp2/Mmp9; Nos1 (indirect effect)
Gnas/124978161 [GNAS] -> Adcy5
Gnas/124978161 [GNAS] --- Gnb1 group
Gnai2/Gnai3/Gnai1 --- Gnb1 group
Mmp2 -> Edn1
Edn1 -> Ednrb
Ednrb --- Gnao1; Gnai2/Gnai3/Gnai1
Mmp9 -> Edn1
Nos1 -> Nitric oxide
Nos2 -> Nitric oxide
Tgfb1 -> the complex of Tgfbr1 + Tgfbr2
the complex of Tgfbr1 + Tgfbr2 -> Smad2
Insl4/124964134 [RLN1_2] -> Rxfp2
Rxfp2 --- Gnao1; Gnas/124978161 [GNAS]
Gnao1 -| Adcy1 group (Adcy1, Adcy2, Adcy3, Adcy4, Adcy5, Adcy6, Adcy7, Adcy8, Adcy9)
Adcy1 group -> 3',5'-Cyclic AMP
Gnas/124978161 [GNAS] -> Adcy1 group
Insl3 -> Rxfp2
Rln3 -> Rxfp3
Rxfp3 --- Gnao1; Gnai2/Gnai3/Gnai1; Arrb1/Arrb2
Rxfp3 -> Egfr (indirect effect)
Gnb1 group -> Plcb1 group (Plcb1, Plcb3, Plcb2, Plcb4)
Plcb1 group -> Prkca (indirect effect)
Prkca -> Nfkbia (indirect effect)
Prkca -> Map2k4/Map2k7; Hras group (Hras, Kras, Nras, 124991017 [KRAS])
Hras group -> Raf1
Mapk1/Mapk3 -> Jun/Fam228a/Fos
Map2k4/Map2k7 -> Mapk14 group (Mapk14, Mapk13, Mapk12, Mapk11, 124978202 [P38]); Mapk9/Mapk10/Mapk8 (phosphorylation)
Mapk9/Mapk10/Mapk8 -> Jun/Fam228a/Fos (phosphorylation)
Mapk14 group -> Jun/Fam228a/Fos (phosphorylation)
Pik3cb group -> Src
Src -> Shc1 group (Shc1, Shc2, Shc3, Shc4)
Shc1 group -> Sos2/Sos1/124974041 [SOS]
Sos2/Sos1/124974041 [SOS] -> Hras group
Gnai2/Gnai3/Gnai1 -| Adcy1 group
Egfr -> Grb2
Grb2 -> Shc1 group
Insl5 -> Rxfp4
Rxfp4 --- Gnao1; Gnai2/Gnai3/Gnai1; Gna15
Gna15 -> Plcb1 group
Plcb1 group -> D-myo-Inositol 1,4,5-trisphosphate; Diacylglycerol

Genes
124964134: prorelaxin H2-like [K21998]
Insl4 (124964186): early placenta insulin-like peptide [K21998]
Rxfp1 (124994736): relaxin receptor 1 isoform X1 [K04306]
Gnao1 (124967520): guanine nucleotide-binding protein G(o) subunit alpha isoform X1 [K04534]
Gnai2 (124992673): guanine nucleotide-binding protein G(i) subunit alpha-2 [K04630]
Gnai3 (124988012): guanine nucleotide-binding protein G(i) subunit alpha-3 [K04630]
Gnai1 (124991078): guanine nucleotide-binding protein G(i) subunit alpha-1 [K04630]
124978161: neuroendocrine secretory protein 55 [K04632]
Gnas (124975134): guanine nucleotide-binding protein G(s) subunit alpha isoforms XLas isoform X1 [K04632]
Gnb1 (124976089): guanine nucleotide-binding protein G(I)\/G(S)\/G(T) subunit beta-1 [K04536]
Gnb2 (124969987): guanine nucleotide-binding protein G(I)\/G(S)\/G(T) subunit beta-2 [K04537]
Gnb4 (124993231): guanine nucleotide-binding protein subunit beta-4 isoform X1 [K04538]
Gnb5 (124978030): guanine nucleotide-binding protein subunit beta-5 [K04539]
Gng3 (124960444): guanine nucleotide-binding protein G(I)/G(S)/G(O) subunit gamma-3 [K04540]
Gng4 (124961969): guanine nucleotide-binding protein G(I)/G(S)/G(O) subunit gamma-4 [K04541]
Gng5 (124978139): guanine nucleotide-binding protein G(I)\/G(S)\/G(O) subunit gamma-5 [K04542]
124961463: guanine nucleotide-binding protein G(I)\/G(S)\/G(O) subunit gamma-5 [K04542]
124961876: guanine nucleotide-binding protein G(I)\/G(S)\/G(O) subunit gamma-5-like [K04542]
124965653: guanine nucleotide-binding protein G(I)\/G(S)\/G(O) subunit gamma-5-like [K04542]
Gng7 (124968657): guanine nucleotide-binding protein G(I)\/G(S)\/G(O) subunit gamma-7 [K04543]
Gng8 (124967414): guanine nucleotide-binding protein G(I)/G(S)/G(O) subunit gamma-8 [K04544]
124970655: guanine nucleotide-binding protein G(I)/G(S)/G(O) subunit gamma-10 [K04545]
Gng10 (124964520): guanine nucleotide-binding protein G(I)/G(S)/G(O) subunit gamma-10 [K04545]
124975713: guanine nucleotide-binding protein G(I)/G(S)/G(O) subunit gamma-10 [K04545]
Gng11 (124991054): guanine nucleotide-binding protein G(I)/G(S)/G(O) subunit gamma-11 [K04546]
Gng12 (124993726): guanine nucleotide-binding protein G(I)\/G(S)\/G(O) subunit gamma-12 [K04347]
Gng14 (124969192): putative guanine nucleotide-binding protein G(I)\/G(S)\/G(O) subunit gamma-14 [K04347]
Gngt1 (124990131): guanine nucleotide-binding protein G(T) subunit gamma-T1 [K04548]
Gngt2 (124980134): guanine nucleotide-binding protein G(I)/G(S)/G(O) subunit gamma-T2 [K04549]
Adcy5 (124992559): adenylate cyclase type 5 isoform X1 [K08045; EC 4.6.1.1]
Prkacb (124985819): cAMP-dependent protein kinase catalytic subunit beta isoform X1 [K04345; EC 2.7.11.11]
Prkaca (124969119): cAMP-dependent protein kinase catalytic subunit alpha isoform X1 [K04345; EC 2.7.11.11]
Creb1 (124979032): cyclic AMP-responsive element-binding protein 1 [K05870]
Atf2 (124979831): cyclic AMP-dependent transcription factor ATF-2 [K04450]
Atf4 (124984025): cyclic AMP-dependent transcription factor ATF-4 [K04374]
Creb3l2 (124991113): cyclic AMP-responsive element-binding protein 3 [K09048]
Creb3l1 (124958938): cyclic AMP-responsive element-binding protein 3 [K09048]
Creb3l4 (124984689): cyclic AMP-responsive element-binding protein 3 [K09048]
Creb3l3 (124969564): cyclic AMP-responsive element-binding protein 3 [K09048]
Creb3 (124964377): cyclic AMP-responsive element-binding protein 3 [K09048]
Creb5 (124991182): cyclic AMP-responsive element-binding protein 5 [K09047]
Atf6b (124988573): cyclic AMP-dependent transcription factor ATF-6 beta [K09049]
Vegfa (124988567): vascular endothelial growth factor A [K05448]
Vegfb (124960505): vascular endothelial growth factor B [K16858]
Vegfd (124971938): vascular endothelial growth factor C/D [K05449]
Vegfc (124983115): vascular endothelial growth factor C/D [K05449]
Nfkbia (124978214): NF-kappa-B inhibitor alpha [K04734]
Nfkb1 (124994613): nuclear factor NF-kappa-B p105 subunit [K02580]
Rela (124960546): transcription factor p65 [K04735]
Nos2 (124979775): nitric oxide synthase, inducible isoform X1 [K13241; EC 1.14.13.39]
Pik3cb (124993166): phosphatidylinositol 4,5-bisphosphate 3-kinase catalytic subunit beta isoform [K00922; EC 2.7.1.153]
Pik3ca (124993330): phosphatidylinositol 4,5-bisphosphate 3-kinase catalytic subunit alpha isoform [K00922; EC 2.7.1.153]
Pik3cd (124963509): phosphatidylinositol 4,5-bisphosphate 3-kinase catalytic subunit delta isoform isoform X1 [K00922; EC 2.7.1.153]
Pik3r1 (124986648): phosphatidylinositol 3-kinase regulatory subunit alpha isoform X1 [K02649]
Pik3r2 (124968815): phosphatidylinositol 3-kinase regulatory subunit beta [K02649]
Prkcz (124983581): protein kinase C zeta type isoform X1 [K18952; EC 2.7.11.13]
Raf1 (124971006): RAF proto-oncogene serine/threonine-protein kinase isoform X1 [K04366; EC 2.7.11.1]
Map2k1 (124977990): dual specificity mitogen-activated protein kinase kinase 1 [K04368; EC 2.7.12.2]
Map2k2 (124969568): dual specificity mitogen-activated protein kinase kinase 2 [K04369; EC 2.7.12.2]
Mapk1 (124990635): LOW QUALITY PROTEIN: mitogen-activated protein kinase 1-like [K04371; EC 2.7.11.24]
Mapk3 (124970294): mitogen-activated protein kinase 3 [K04371; EC 2.7.11.24]
Mmp2 (124967289): 72 kDa type IV collagenase [K01398; EC 3.4.24.24]
Mmp9 (124977457): matrix metalloproteinase-9-like [K01403; EC 3.4.24.35]
Akt3 (124962260): LOW QUALITY PROTEIN: RAC-gamma serine/threonine-protein kinase-like [K04456; EC 2.7.11.1]
Akt1 (124976076): RAC-alpha serine/threonine-protein kinase [K04456; EC 2.7.11.1]
Akt2 (124966582): RAC-beta serine/threonine-protein kinase [K04456; EC 2.7.11.1]
Nos3 (124990691): nitric oxide synthase, endothelial [K13242; EC 1.14.13.39]
Nos1 (124991150): nitric oxide synthase, brain isoform X1 [K13240; EC 1.14.13.39]
Edn1 (124987997): endothelin-1 [K16366]
Ednrb (124985305): endothelin receptor type B [K04198]
Mmp1 (124959000): LOW QUALITY PROTEIN: interstitial collagenase-like [K01388; EC 3.4.24.7]
Mmp13 (124960055): collagenase 3 [K07994; EC 3.4.24.-]
Tgfb1 (124967085): transforming growth factor beta-1 proprotein isoform X1 [K13375]
Tgfbr1 (124964432): TGF-beta receptor type-1 isoform X1 [K04674; EC 2.7.11.30]
Tgfbr2 (124968435): TGF-beta receptor type-2 [K04388; EC 2.7.11.30]
Smad2 (124965420): mothers against decapentaplegic homolog 2 [K04500]
Acta2 (124984582): actin, aortic smooth muscle [K12313]
Col1a2 (124990983): collagen alpha-2(I) chain [K06236]
Col1a1 (124979730): collagen alpha-1(I) chain [K06236]
Col3a1 (124979696): collagen alpha-1(III) chain [K19720]
Col4a2 (124984841): collagen alpha-2(IV) chain [K06237]
Col4a1 (124984842): collagen alpha-1(IV) chain [K06237]
Col4a4 (124980724): collagen alpha-4(IV) chain-like [K06237]
Col4a3 (124980725): LOW QUALITY PROTEIN: collagen alpha-3(IV) chain-like [K06237]
Col4a5 (124971912): LOW QUALITY PROTEIN: collagen alpha-5(IV) chain-like [K06237]
Col4a6 (124971964): collagen alpha-6(IV) chain-like [K06237]
Insl3 (124967808): insulin-like 3 [K21999]
Rxfp2 (124985538): relaxin receptor 2 [K04307]
Rln3 (124967845): relaxin-3-like [K22000]
Rxfp3 (124987562): relaxin-3 receptor 1 [K08397]
Adcy1 (124990345): adenylate cyclase type 1 [K08041; EC 4.6.1.1]
Adcy2 (124987010): adenylate cyclase type 2 [K08042; EC 4.6.1.1]
Adcy3 (124962927): adenylate cyclase type 3 isoform X1 [K08043; EC 4.6.1.1]
Adcy4 (124978229): LOW QUALITY PROTEIN: adenylate cyclase type 4-like [K08044; EC 4.6.1.1]
Adcy6 (124983776): adenylate cyclase type 6 [K08046; EC 4.6.1.1]
Adcy7 (124966834): adenylate cyclase type 7 isoform X1 [K08047; EC 4.6.1.1]
Adcy8 (124965096): adenylate cyclase type 8 isoform X1 [K08048; EC 4.6.1.1]
Adcy9 (124970113): LOW QUALITY PROTEIN: adenylate cyclase type 9-like [K08049; EC 4.6.1.1]
Plcb1 (124976705): 1-phosphatidylinositol 4,5-bisphosphate phosphodiesterase beta-1 isoform X1 [K05858; EC 3.1.4.11]
Plcb3 (124959812): 1-phosphatidylinositol 4,5-bisphosphate phosphodiesterase beta-3 isoform X1 [K05858; EC 3.1.4.11]
Plcb2 (124977474): 1-phosphatidylinositol 4,5-bisphosphate phosphodiesterase beta-2 isoform X1 [K05858; EC 3.1.4.11]
Plcb4 (124972679): 1-phosphatidylinositol 4,5-bisphosphate phosphodiesterase beta-4 isoform X1 [K05858; EC 3.1.4.11]
Prkca (124979014): protein kinase C alpha type isoform X1 [K02677; EC 2.7.11.13]
Map2k4 (124980435): LOW QUALITY PROTEIN: dual specificity mitogen-activated protein kinase kinase 4-like [K04430; EC 2.7.12.2]
Map2k7 (124968601): dual specificity mitogen-activated protein kinase kinase 7 isoform X1 [K04431; EC 2.7.12.2]
Mapk14 (124988515): mitogen-activated protein kinase 14 isoform X1 [K04441; EC 2.7.11.24]
Mapk13 (124989076): mitogen-activated protein kinase 13 [K04441; EC 2.7.11.24]
124978202: mitogen-activated protein kinase 14-like isoform X1 [K04441; EC 2.7.11.24]
Mapk12 (124982485): mitogen-activated protein kinase 12 isoform X1 [K04441; EC 2.7.11.24]
Mapk11 (124982486): LOW QUALITY PROTEIN: mitogen-activated protein kinase 11-like [K04441; EC 2.7.11.24]
Mapk9 (124986765): mitogen-activated protein kinase 9 isoform X1 [K04440; EC 2.7.11.24]
Mapk10 (124994121): mitogen-activated protein kinase 10 isoform X1 [K04440; EC 2.7.11.24]
Mapk8 (124984745): mitogen-activated protein kinase 8 isoform X1 [K04440; EC 2.7.11.24]
Jun (124991717): transcription factor AP-1 [K04448]
Fam228a (124963740): transcription factor AP-1 [K04448]
Fos (124977967): protein c-Fos [K04379]
Hras (124958599): GTPase HRas isoform X1 [K02833]
124991017: GTPase KRas-like [K07827]
Kras (124982118): GTPase KRas isoform X1 [K07827]
Nras (124962389): GTPase NRas [K07828]
Src (124977049): proto-oncogene tyrosine-protein kinase Src isoform X1 [K05704; EC 2.7.10.2]
Shc1 (124982298): SHC-transforming protein 1 [K06279]
Shc2 (124975378): SHC-transforming protein 2 [K17447]
Shc3 (124965516): SHC-transforming protein 3 [K17448]
Shc4 (124978227): SHC-transforming protein 4 [K17449]
Sos2 (124977045): son of sevenless [K03099]
Sos1 (124963384): son of sevenless [K03099]
124974041: son of sevenless [K03099]
Arrb1 (124958432): beta-arrestin-1 isoform X1 [K04439]
Arrb2 (124979615): beta-arrestin-2 isoform X1 [K04439]
Egfr (124990601): epidermal growth factor receptor isoform X1 [K04361; EC 2.7.10.1]
Grb2 (124980188): growth factor receptor-bound protein 2 [K04364]
Insl5 (124976821): insulin-like peptide INSL5 [K22001]
Rxfp4 (124971974): relaxin-3 receptor 2 [K08398]
Gna15 (124968935): guanine nucleotide-binding protein subunit alpha-15 [K04637]

Compounds on the reference map, across all species
Calcium cation; Diacylglycerol; Nitric oxide; 3',5'-Cyclic AMP; D-myo-Inositol 1,4,5-trisphosphate; Phosphatidylinositol-3,4,5-trisphosphate

Related pathways
MAPK signaling pathway; Calcium signaling pathway; cAMP signaling pathway; NF-kappa B signaling pathway; PI3K-Akt signaling pathway; Vascular smooth muscle contraction; TGF-beta signaling pathway; VEGF signaling pathway
